A KEGG organism pathway
Organism: Hemicordylus capensis (graceful crag lizard) (Eukaryotes > Animals > Reptiles > Squamata)
Derived from the reference map by orthology, which does not show that the pathway is active here.

[Reaction sequence 1 (genes listed for only part of it)]
1) 4-Hydroxybenzoate + all-trans-Polyprenyl diphosphate => 4-Hydroxy-3-polyprenylbenzoate. all-trans-Polyprenyl diphosphate + 4-Hydroxybenzoate <=> 4-Hydroxy-3-polyprenylbenzoate + Diphosphate (R05000, EC 2.5.1.39). Catalysed by 4-hydroxybenzoate polyprenyltransferase: COQ2 (128328471).
2) 4-Hydroxy-3-polyprenylbenzoate => 3,4-Dihydroxy-5-polyprenylbenzoate. 4-Hydroxy-3-polyprenylbenzoate + 2 Reduced [2Fe-2S] ferredoxin + Oxygen + 2 H+ <=> 3,4-Dihydroxy-5-polyprenylbenzoate + 2 Oxidized [2Fe-2S] ferredoxin + H2O (R08770, EC 1.14.15.45). Catalysed by 4-hydroxy-3-polyprenylbenzoate 5-hydroxylase / 2-methoxy-6-polyprenylphenol 4-hydroxylase: COQ6 (128330706).
3) 3,4-Dihydroxy-5-polyprenylbenzoate => 3-Methoxy-4-hydroxy-5-polyprenylbenzoate. 3,4-Dihydroxy-5-polyprenylbenzoate + S-Adenosyl-L-methionine <=> 3-Methoxy-4-hydroxy-5-polyprenylbenzoate + S-Adenosyl-L-homocysteine (R08771, EC 2.1.1.114). Catalysed by polyprenyldihydroxybenzoate methyltransferase / 3-demethylubiquinol 3-O-methyltransferase: COQ3 (128341313).
4) 3-Methoxy-4-hydroxy-5-polyprenylbenzoate => 2-Polyprenyl-6-methoxyphenol. 3-Methoxy-4-hydroxy-5-polyprenylbenzoate <=> 2-Polyprenyl-6-methoxyphenol + CO2 (R08772, EC 4.1.1.130). Catalysed by 4-hydroxy-3-methoxy-5-polyprenylbenzoate decarboxylase: COQ4 (128339018).
5) 2-Polyprenyl-6-methoxyphenol => 2-Methoxy-6-all-trans-polyprenyl-1,4-benzoquinol. 2-Polyprenyl-6-methoxyphenol + 2 Reduced [2Fe-2S] ferredoxin + Oxygen + 2 H+ <=> 2-Methoxy-6-all-trans-polyprenyl-1,4-benzoquinol + 2 Oxidized [2Fe-2S] ferredoxin + H2O (R13426, EC 1.14.15.46). Catalysed by 4-hydroxy-3-polyprenylbenzoate 5-hydroxylase / 2-methoxy-6-polyprenylphenol 4-hydroxylase: COQ6.
6) 2-Methoxy-6-all-trans-polyprenyl-1,4-benzoquinol => 5-Methoxy-2-methyl-3-(all-trans-polyprenyl)benzene-1,4-diol. S-Adenosyl-L-methionine + 2-Methoxy-6-all-trans-polyprenyl-1,4-benzoquinol <=> S-Adenosyl-L-homocysteine + 5-Methoxy-2-methyl-3-(all-trans-polyprenyl)benzene-1,4-diol (R09737, EC 2.1.1.201). Catalysed by 2-methoxy-6-polyprenyl-1,4-benzoquinol methylase: COQ5 (128338253).
7) 5-Methoxy-2-methyl-3-(all-trans-polyprenyl)benzene-1,4-diol <=> 2-Polyprenyl-3-methyl-6-methoxy-1,4-benzoquinone. Reaction R13456. No gene is listed for this step.
8) 2-Polyprenyl-3-methyl-6-methoxy-1,4-benzoquinone => 2-Polyprenyl-3-methyl-5-hydroxy-6-methoxy-1,4-benzoquinone. 2-Polyprenyl-3-methyl-6-methoxy-1,4-benzoquinone + NADH + Oxygen <=> 2-Polyprenyl-3-methyl-5-hydroxy-6-methoxy-1,4-benzoquinone + NAD+ + H2O (R13408, EC 1.14.13.253). Catalysed by 3-demethoxyubiquinone 3-hydroxylase (NADH): COQ7 (128336439).
9) 2-Polyprenyl-3-methyl-5-hydroxy-6-methoxy-1,4-benzoquinone <=> Ubiquinone. 2-Polyprenyl-3-methyl-5-hydroxy-6-methoxy-1,4-benzoquinone + S-Adenosyl-L-methionine <=> Ubiquinone + S-Adenosyl-L-homocysteine (R08781, EC 2.1.1.64). Catalysed by polyprenyldihydroxybenzoate methyltransferase / 3-demethylubiquinol 3-O-methyltransferase: COQ3.

[Further reactions]
  5-Methoxy-2-methyl-3-(all-trans-polyprenyl)benzene-1,4-diol => 3-Demethylubiquinol. 5-Methoxy-2-methyl-3-(all-trans-polyprenyl)benzene-1,4-diol + Reduced acceptor + Oxygen <=> 3-Demethylubiquinol + Acceptor + H2O (R12067, EC 1.14.99.60). Catalysed by 3-demethoxyubiquinol 3-hydroxylase: COQ7.
  Phylloquinol => Vitamin K1 epoxide. Gla protein + Vitamin K1 epoxide + H2O <=> Gla protein precursor + Phylloquinol + CO2 + Oxygen (R05144, EC 4.1.1.90). Catalysed by vitamin K-dependent gamma-carboxylase: GGCX (128333841).
  Vitamin K1 epoxide => Phylloquinone. Phylloquinone + Oxidized dithiothreitol + H2O <=> Vitamin K1 epoxide + Dithiothreitol (R03511, EC 1.17.4.4). Catalysed by vitamin-K-epoxide reductase (warfarin-sensitive): VKORC1 (128328742), 128335924, 128336209.
  Phylloquinone => Phylloquinol. Phylloquinone + NADH + H+ <=> Phylloquinol + NAD+ (R03816, EC 1.6.5.2). Catalysed by NAD(P)H dehydrogenase (quinone): NQO1 (128334179).
  Links 2-Polyprenyl-3-methyl-6-methoxy-1,4-benzoquinone and 2-Polyprenyl-3-methyl-5-hydroxy-6-methoxy-1,4-benzoquinone. 2-Polyprenyl-3-methyl-6-methoxy-1,4-benzoquinone + Reduced acceptor + Oxygen <=> 2-Polyprenyl-3-methyl-5-hydroxy-6-methoxy-1,4-benzoquinone + Acceptor + H2O (R08775, EC 1.14.13.-). Catalysed by 3-demethoxyubiquinol 3-hydroxylase: COQ7.
  Menaquinol => 2,3-Epoxymenaquinone. 2,3-Epoxymenaquinone + Gla protein + H2O <=> Menaquinol + Gla protein precursor + CO2 + Oxygen (R09991, EC 4.1.1.90). Catalysed by vitamin K-dependent gamma-carboxylase: GGCX.
  2,3-Epoxymenaquinone => Menaquinone. 2,3-Epoxymenaquinone + Dithiothreitol <=> Menaquinone + Oxidized dithiothreitol + H2O (R09992, EC 1.17.4.4). Catalysed by vitamin-K-epoxide reductase (warfarin-sensitive): VKORC1, 128335924, 128336209.
  Menaquinone => Menaquinol. Menaquinone + H+ + NADH <=> Menaquinol + NAD+ (R02964, EC 1.6.5.2). Catalysed by NAD(P)H dehydrogenase (quinone): NQO1.
  L-Tyrosine => 3-(4-Hydroxyphenyl)pyruvate. L-Tyrosine + 2-Oxoglutarate <=> 3-(4-Hydroxyphenyl)pyruvate + L-Glutamate (R00734, EC 2.6.1.5). Catalysed by tyrosine aminotransferase: TAT (128334132).
  3-(4-Hydroxyphenyl)pyruvate => Homogentisate. 3-(4-Hydroxyphenyl)pyruvate + Oxygen <=> Homogentisate + CO2 (R02521, EC 1.13.11.27). Catalysed by 4-hydroxyphenylpyruvate dioxygenase: HPD (128338144).
  2-Hexaprenyl-3-methyl-5-hydroxy-6-methoxy-1,4-benzoquinone => Ubiquinone. 2-Hexaprenyl-3-methyl-5-hydroxy-6-methoxy-1,4-benzoquinone + S-Adenosyl-L-methionine <=> Ubiquinone-6 + S-Adenosyl-L-homocysteine (R02175, EC 2.1.1.64). Catalysed by polyprenyldihydroxybenzoate methyltransferase / 3-demethylubiquinol 3-O-methyltransferase: COQ3.
  S-Adenosyl-L-methionine + 3-Demethylubiquinone-9 <=> S-Adenosyl-L-homocysteine + Ubiquinone-9 (R07235, EC 2.1.1.64). Catalysed by polyprenyldihydroxybenzoate methyltransferase / 3-demethylubiquinol 3-O-methyltransferase: COQ3.
  2-Polyprenyl-6-methoxyphenol + Oxygen <=> 2-Polyprenyl-6-methoxy-1,4-benzoquinone + H2O (R08773, EC 1.14.13.-). Catalysed by 4-hydroxy-3-polyprenylbenzoate 5-hydroxylase / 2-methoxy-6-polyprenylphenol 4-hydroxylase: COQ6.
  2-Polyprenyl-6-methoxy-1,4-benzoquinone + S-Adenosyl-L-methionine <=> 2-Polyprenyl-3-methyl-6-methoxy-1,4-benzoquinone + S-Adenosyl-L-homocysteine (R08774). Catalysed by 2-methoxy-6-polyprenyl-1,4-benzoquinol methylase: COQ5.

Name of this pathway: Ubiquinone and other terpenoid-quinone biosynthesis - Hemicordylus capensis (graceful crag lizard)
KEGG pathway hcg00130
Class: Metabolism > Metabolism of cofactors and vitamins

[Modules complete in this genome]
  Ubiquinone biosynthesis, eukaryotes, 4-hydroxybenzoate + polyprenyl-PP => ubiquinone (M00128)
